# Cytoskeleton organisation > nuclear dynamics > nuclear shape determination

Organism: Durio zibethinus
Source: MapMan bin assignment (PLAZA 5.0)

Cytoskeleton organisation > nuclear dynamics > nuclear shape determination > lamin-like protein (CRWN) (5):
- Duzib248G1197
- Duzib138G0922
- Duzib264G0128
- Duzib251G0529
- Duzib147G1298

Cytoskeleton organisation > nuclear dynamics > nuclear shape determination > CRWN-interacting protein (KAKU4) (1):
Duzib168G1720

Cytoskeleton organisation > nuclear dynamics > nuclear shape determination > regulatory factor (NEAP) (2):
Duzib177G0752, Duzib128G1566

Cytoskeleton organisation > nuclear dynamics > nuclear shape determination > regulatory factor (SUN3/4/5) (2):
Duzib068G0700, Duzib116G0018

Identifier: 20.4.3
Parent bin: Cytoskeleton organisation > nuclear dynamics
Child terms with annotated genes: Cytoskeleton organisation > nuclear dynamics > nuclear shape determination > lamin-like protein (CRWN) (5); Cytoskeleton organisation > nuclear dynamics > nuclear shape determination > CRWN-interacting protein (KAKU4) (1); Cytoskeleton organisation > nuclear dynamics > nuclear shape determination > regulatory factor (NEAP) (2); Cytoskeleton organisation > nuclear dynamics > nuclear shape determination > regulatory factor (SUN3/4/5) (2)
